Guanine degradation in Litoreibacter albidus

Class: Purine metabolism. Proteins placed by automatic annotation (unreviewed entries).

Sub-pathway: xanthine from guanine
Step 1 of 1: guanine deaminase (EC 3.5.4.3). Genes: SAMN04488001_3009 (A0A1H3B1L3)
  guanine + H2O + H(+) = xanthine + NH4(+) [RHEA:14665]
